A KEGG organism pathway
Organism: Candidatus Phaeomarinibacter ectocarpi (Prokaryotes > Bacteria > Alphaproteobacteria > Phaeomarinibacter)
The steps and any description are KEGG's general ones. This genome's genes are matched to them by orthology.
Only part of this genome's gene assignments is listed here.

## Genes
- BN1012_Phect1478: Alpha-L-fucosidase|GH29 [K01206; EC 3.2.1.51]

The pathway described above: Other glycan degradation - Candidatus Phaeomarinibacter ectocarpi
KEGG pathway pect00511
Class: Metabolism > Glycan biosynthesis and metabolism
